Lipoprotein biosynthesis (diacylglyceryl transfer) in Sphingomonas naasensis

Class: Protein modification. Proteins placed by automatic annotation (unreviewed entries).

Member: phosphatidylglycerol--prolipoprotein diacylglyceryl transferase (EC 2.5.1.145). Genes: lgt (E5A74_15580, A0A4S1WAW4)
  L-cysteinyl-[prolipoprotein] + a 1,2-diacyl-sn-glycero-3-phospho-(1'-sn-glycerol) = an S-1,2-diacyl-sn-glyceryl-L-cysteinyl-[prolipoprotein] + sn-glycerol 1-phosphate + H(+) [RHEA:56712]
